MapMan bin: Protein modification > glycosylation > N-linked glycosylation > complex N-glycan maturation > beta-1,3-galactosyltransferase
Species: Chenopodium quinoa
Database: MapMan bin assignment (MapMan store resource 546)
Identifier: 18.1.1.6.9
Parent bin: Protein modification > glycosylation > N-linked glycosylation > complex N-glycan maturation

Genes assigned to this bin (1):
- aur62005803-ra
